Exchange reactions (artificial) in Penicillium chrysogenum
Subsystem of Penicillium chrysogenum genome-scale model (ModelSEED/ModelSEEDDatabase), a genome-scale metabolic model of Penicillium chrysogenum. It holds 5 reactions.

Boundary reactions, extracellular, leaves the system: 2-oxy-but-3-enoate; artificial penicillin; artificial protein.

Boundary reactions, cytosol, leaves the system: aminoacetaldehyde; glycine betaine.